A KEGG organism pathway
Organism: Tolypothrix tenuis (Prokaryotes > Bacteria > Cyanobacteriota > Tolypothrix)
Projected from a reference pathway through KEGG orthologs, so not all of it need apply to this organism.

## Genes
- NIES37_13470: hypothetical protein [K03666]
- NIES37_63470: anthranilate synthetase alpha-subunit [K01657; EC 4.1.3.27]
- NIES37_46860: glutamine amidotransferase of anthranilate synthase [K01658; EC 4.1.3.27]
- NIES37_44390: phospho-2-dehydro-3-deoxyheptonate aldolase [K01626; EC 2.5.1.54]
- NIES37_19780: extracellular solute-binding protein [K02055]
- NIES37_31060: extracellular ligand-binding receptor [K01999]
- NIES37_62910: extracellular ligand-binding receptor [K01999]
- NIES37_62900: inner-membrane translocator [K01997]
- NIES37_62880: branched-chain amino acid ABC transporter permease protein [K01998]
- NIES37_62870: branched-chain amino acid ABC transporter ATP-binding protein [K01995]
- NIES37_62860: branched-chain amino acid ABC transporter ATP-binding protein [K01996]
- NIES37_10680: AMP-dependent synthetase and ligase [K01897; EC 6.2.1.3]
- NIES37_19820: Crp/Fnr family transcriptional regulator [K10914]
- NIES37_57840: riboflavin biosynthesis protein RibD [K11752; EC 3.5.4.26, 1.1.1.193]
- NIES37_71800: hypothetical protein [K09936]
- NIES37_71810: hypothetical protein [K09936]
- NIES37_48390: family 1 extracellular solute-binding protein [K02035]
- NIES37_56810: oligopeptide ABC transporter, periplasmic oligopeptide-binding protein [K02035]
- NIES37_43560: binding-protein-dependent transport systems inner membrane component [K02033]
- NIES37_48400: binding-protein-dependent transporter inner membrane protein [K02033]
- NIES37_11390: binding-protein-dependent transport systems inner membrane component [K02034]
- NIES37_39930: binding-protein-dependent transport systems inner membrane component [K02034]
- NIES37_05440: ABC transporter-related protein [K02031]
- NIES37_10310: ABC transporter-like protein [K02031]
- NIES37_00270: hypothetical protein [K03217]
- NIES37_06060: peptidase S8/S53 [K14645; EC 3.4.21.-]
- NIES37_57010: preprotein translocase subunit SecE [K03073]
- NIES37_16670: hypothetical protein [K03075]
- secY (NIES37_16490): (GenBank) preprotein translocase subunit SecY [K03076]
- secA (NIES37_26980): (GenBank) preprotein translocase SecA subunit [K03070; EC 7.4.2.8]
- NIES37_18350: signal recognition particle-docking protein FtsY [K03110]
- NIES37_50640: signal recognition particle protein [K03106; EC 3.6.5.4]

Name of this pathway: Quorum sensing - Tolypothrix tenuis
KEGG pathway ttq02024
Class: Cellular Processes > Cellular community - prokaryotes

Quorum sensing (QS) is a regulatory system that allows bacteria to share information about cell density and adjust gene expression accordingly. All QS bacteria produce and release chemical signal molecules called autoinducers (AIs) that increase in concentration as a function of cell density. The most commonly studied AIs belong to one of the following three categories: acylated homoserine lactones, also referred to as AI-1, used by Gram-negative bacteria; peptide signals, used by Gram-positive bacteria; and AI-2, used by both Gram-negative and Gram-positive bacteria. QS can be divided into at least 4 steps: production of AIs by the bacterial cell; release of AIs, either actively or passively, into the surrounding environment; recognition of AIs by specific receptors; and leading to changes in gene regulation once they exceed a threshold concentration. The processes controlled by QS include virulence, competence, conjugation, antibiotic production, motility, sporulation, and biofilm formation.
